Pathway: Virion - Ebolavirus, Lyssavirus and Morbillivirus - Eucyclogobius newberryi (tidewater goby)
KEGG pathway eny03265
Organism: Eucyclogobius newberryi (tidewater goby) (Eukaryotes > Animals > Fishes > other Teleostei)
Genes are placed on KEGG's reference pathway by orthology. The organism may not use every step.
Class: Genetic Information Processing > Information processing in viruses

Genes
* ngfra (140358240): tumor necrosis factor receptor superfamily member 16 [K02583]
* ngfrb (140369038): tumor necrosis factor receptor superfamily member 16 [K02583]
* nradd (140374386): tumor necrosis factor receptor superfamily member 16 [K02583]
* 140350925: acetylcholine receptor subunit alpha [K04803]
* ncam1a (140361214): neural cell adhesion molecule [K06491]
* 140362610: neural cell adhesion molecule [K06491]
* ncam3 (140374350): neural cell adhesion molecule [K06491]
* ncam1b (140379698): neural cell adhesion molecule [K06491]
* 140369516: C-type lectin domain family 4 member L/M [K06563]
* nectin4b (140355575): poliovirus receptor-related 4 [K06593]
* nectin4a (140371388): poliovirus receptor-related 4 [K06593]
